Pathway: Arginine biosynthesis - Cellulomonas chengniuliangii
KEGG pathway cche00220
Organism: Cellulomonas chengniuliangii (Prokaryotes > Bacteria > Actinomycetota > Cellulomonas)
Projected from a reference pathway through KEGG orthologs, so not all of it need apply to this organism.
Class: Metabolism > Amino acid metabolism

Ornithine-ammonia cycle (module M00978, complete in this genome)
Step 1: Ammonia => L-Glutamine. ATP + L-Glutamate + Ammonia <=> ADP + Orthophosphate + L-Glutamine (R00253, EC 6.3.1.2). Catalysed by glutamine synthetase: glnA (NP064_06300), glnA (NP064_06475).
Step 2: L-Glutamine => Carbamoyl phosphate. 2 ATP + L-Glutamine + HCO3- + H2O <=> 2 ADP + Orthophosphate + L-Glutamate + Carbamoyl phosphate (R00575, EC 6.3.5.5). Catalysed by carbamoyl-phosphate synthase large subunit: carB (NP064_08035); carbamoyl-phosphate synthase small subunit: carA (NP064_08030).
Step 3: Carbamoyl phosphate => L-Citrulline. Carbamoyl phosphate + L-Ornithine <=> Orthophosphate + L-Citrulline (R01398, EC 2.1.3.3). Catalysed by ornithine carbamoyltransferase: argF (NP064_09560).
Step 4: L-Citrulline => N-(L-Arginino)succinate. ATP + L-Citrulline + L-Aspartate <=> AMP + Diphosphate + N-(L-Arginino)succinate (R01954, EC 6.3.4.5). Catalysed by argininosuccinate synthase: NP064_09550.
Step 5: N-(L-Arginino)succinate => L-Arginine. N-(L-Arginino)succinate <=> Fumarate + L-Arginine (R01086, EC 4.3.2.1). Catalysed by argininosuccinate lyase: argH (NP064_09545).
Step 6: L-Arginine => CO2 + Ammonia. L-Arginine + 2 H2O <=> L-Ornithine + CO2 + 2 Ammonia (R13308, EC 3.5.3.27). Catalysed by arginine dihydrolase: NP064_03495.

Ornithine biosynthesis, glutamate => ornithine (module M00028, complete in this genome)
Step 1: L-Glutamate => N-Acetyl-L-glutamate. Acetyl-CoA + L-Glutamate <=> CoA + N-Acetyl-L-glutamate (R00259, EC 2.3.1.1). Catalysed by amino-acid N-acetyltransferase: NP064_02310; glutamate N-acetyltransferase / amino-acid N-acetyltransferase: argJ (NP064_09575), argJ (NP064_14545); N-acetylglutamate synthase: NP064_05190.
Step 2: N-Acetyl-L-glutamate => N-Acetyl-L-glutamate 5-phosphate. ATP + N-Acetyl-L-glutamate <=> ADP + N-Acetyl-L-glutamate 5-phosphate (R02649, EC 2.7.2.8). Catalysed by acetylglutamate kinase: argB (NP064_09570).
Step 3: N-Acetyl-L-glutamate 5-phosphate => N-Acetyl-L-glutamate 5-semialdehyde. N-Acetyl-L-glutamate 5-semialdehyde + Orthophosphate + NADP+ <=> N-Acetyl-L-glutamate 5-phosphate + NADPH + H+ (R03443, EC 1.2.1.38). Catalysed by N-acetyl-gamma-glutamyl-phosphate reductase: argC (NP064_09580).
Step 4: N-Acetyl-L-glutamate 5-semialdehyde => N-Acetylornithine. N-Acetylornithine + 2-Oxoglutarate <=> N-Acetyl-L-glutamate 5-semialdehyde + L-Glutamate (R02283, EC 2.6.1.11). Catalysed by acetylornithine/N-succinyldiaminopimelate aminotransferase: NP064_09565.
Step 5: N-Acetylornithine <=> L-Ornithine. N-Acetylornithine + L-Glutamate <=> L-Ornithine + N-Acetyl-L-glutamate (R02282, EC 2.3.1.35). Catalysed by glutamate N-acetyltransferase / amino-acid N-acetyltransferase: argJ.

Further reactions
L-Arginine => L-Ornithine + Urea. L-Arginine + H2O <=> L-Ornithine + Urea (R00551, EC 3.5.3.1). Catalysed by arginase: NP064_04600, NP064_16275.
L-Glutamate <=> Ammonia. L-Glutamate + NAD+ + H2O <=> 2-Oxoglutarate + Ammonia + NADH + H+ (R00243, EC 1.4.1.3). Catalysed by glutamate dehydrogenase (NAD(P)+): NP064_12290.
L-Glutamate <=> Ammonia. L-Glutamate + NADP+ + H2O <=> 2-Oxoglutarate + Ammonia + NADPH + H+ (R00248, EC 1.4.1.3, 1.4.1.4). Catalysed by glutamate dehydrogenase (NAD(P)+): NP064_12290; glutamate dehydrogenase (NADP+): gdhA (NP064_01390).
L-Glutamine => Ammonia. L-Glutamine + H2O <=> L-Glutamate + Ammonia (R00256, EC 3.5.1.2, 6.3.5.5). Catalysed by glutaminase: glsA (NP064_13150); carbamoyl-phosphate synthase large subunit: carB; carbamoyl-phosphate synthase small subunit: carA; phosphoribosylformylglycinamidine synthase subunit PurQ / glutaminase: purQ (NP064_01175).
Urea-1-carboxylate => CO2. Urea-1-carboxylate + H2O <=> 2 CO2 + 2 Ammonia (R00005, EC 3.5.1.54). Catalysed by allophanate hydrolase: atzF (NP064_02095).
Urea => Ammonia + HCO3-. Urea + 2 H2O <=> HCO3- + 2 Ammonia (R13420, EC 3.5.1.5). Catalysed by urease subunit alpha: ureC (NP064_01720), NP064_14565; urease subunit beta: NP064_01715; urease subunit gamma: ureA (NP064_01705), NP064_14575.
2-Oxoglutarate => L-Glutamate. L-Aspartate + 2-Oxoglutarate <=> Oxaloacetate + L-Glutamate (R00355, EC 2.6.1.1). Catalysed by aspartate aminotransferase: NP064_13760.

Modules complete in this genome
Ornithine biosynthesis, glutamate => ornithine (M00028)
Arginine biosynthesis, ornithine => arginine (M00844)
Ornithine-ammonia cycle (M00978)
